One subsystem of EMBL GEMs Lactobacillus capillatus DSM 19910, a genome-scale metabolic model of Lactobacillus capillatus DSM 19910: 10 reactions and 12 genes.
The model file names no subsystems; reactions are grouped by the subsystem or pathway that their identifiers have in BiGG, VMH, KEGG or MetaCyc, so a group may be only a fragment of its pathway.

1. Phosphoribosylpyrophosphate synthetase, EC 2.7.6.1
   ATP + Alpha-D-Ribose 5-phosphate <-> AMP + H+ + 5-Phospho-alpha-D-ribose 1-diphosphate  (cytosol)
   Genes: WP_057743507.1 or WP_057745890.1

2. ATP phosphoribosyltransferase, EC 2.4.2.17
   ATP + 5-Phospho-alpha-D-ribose 1-diphosphate -> Diphosphate + 1-(5-Phosphoribosyl)-ATP  (cytosol)
   Genes: WP_057742688.1

3. Phosphoribosyl-ATP pyrophosphatase, EC 3.6.1.31
   H2O + 1-(5-Phosphoribosyl)-ATP -> H+ + Diphosphate + 1-(5-Phosphoribosyl)-AMP  (cytosol)
   Genes: WP_057742697.1 or WP_057742698.1

4. Phosphoribosyl-AMP cyclohydrolase, EC 3.5.4.19
   H2O + 1-(5-Phosphoribosyl)-AMP -> 1-(5-Phosphoribosyl)-5-[(5-phosphoribosylamino)methylideneamino]imidazole-4-carboxamide  (cytosol)
   Genes: WP_057742697.1

5. 1-(5-phosphoribosyl)-5-[(5-phosphoribosylamino)methylideneamino)imidazole-4-carboxamide isomerase, EC 5.3.1.16
   1-(5-Phosphoribosyl)-5-[(5-phosphoribosylamino)methylideneamino]imidazole-4-carboxamide <-> 5-[(5-phospho-1-deoxyribulos-1-ylamino)methylideneamino]-1-(5-phosphoribosyl)imidazole-4-carboxamide  (cytosol)
   Genes: WP_057742694.1

6. Imidazole-glycerol-3-phosphate synthase, EC 4.1.3.-
   L-Glutamine + 5-[(5-phospho-1-deoxyribulos-1-ylamino)methylideneamino]-1-(5-phosphoribosyl)imidazole-4-carboxamide -> 5-Amino-1-(5-Phospho-D-ribosyl)imidazole-4-carboxamide + D-erythro-1-(Imidazol-4-yl)glycerol 3-phosphate + L-Glutamate + H+  (cytosol)
   Genes: WP_057742695.1 or (WP_057742692.1 and WP_057742695.1)

7. Imidazoleglycerol-phosphate dehydratase, EC 4.2.1.19
   D-erythro-1-(Imidazol-4-yl)glycerol 3-phosphate -> H2O + 3-(Imidazol-4-yl)-2-oxopropyl phosphate  (cytosol)
   Genes: WP_057742691.1

8. Histidinol-phosphate transaminase, EC 2.6.1.9
   L-Glutamate + 3-(Imidazol-4-yl)-2-oxopropyl phosphate -> 2-Oxoglutarate + L-Histidinol phosphate  (cytosol)
   Genes: WP_057742699.1

9. Histidinol-phosphatase, EC 3.1.3.15
   H2O + L-Histidinol phosphate -> L-Histidinol + Phosphate  (cytosol)
   Genes: WP_057742683.1

10. Histidinol dehydrogenase, EC 1.1.1.23
   H2O + L-Histidinol + 2 NAD+ -> 3 H+ + L-Histidine + 2 NADH  (cytosol)
   Genes: WP_057742689.1

Genes: WP_057742688.1, WP_057742689.1, WP_057742683.1, WP_057742699.1, WP_057742695.1, WP_057742692.1, WP_057742691.1, WP_057742697.1, WP_057742698.1, WP_057742694.1, WP_057743507.1, WP_057745890.1

Subsystem: Histidine metabolism